Spermine degradation in Oryza nivara

Class: Amine and polyamine degradation. Proteins placed by automatic annotation (unreviewed entries).

Other members. Genes: ONIVA04G24800 (A0A0E0H662), ONIVA04G27630 (A0A0E0H794), ONIVA04G27640 (A0A0E0H795), ONIVA09G06940 (A0A0E0IIH0)
